Vitamin B6 metabolism - Listeria seeligeri
KEGG pathway lsg00750
Organism: Listeria seeligeri (Prokaryotes > Bacteria > Bacilli > Listeria)
Derived from the reference map by orthology, which does not show that the pathway is active here.
Class: Metabolism > Metabolism of cofactors and vitamins

## Reactions
2-Oxo-3-hydroxy-4-phosphobutanoate <=> O-Phospho-4-hydroxy-L-threonine. O-Phospho-4-hydroxy-L-threonine + 2-Oxoglutarate <=> 2-Oxo-3-hydroxy-4-phosphobutanoate + L-Glutamate (R05085, EC 2.6.1.52). Catalysed by phosphoserine aminotransferase: serC (lse_2706).
D-Ribose 5-phosphate + D-Glyceraldehyde 3-phosphate + L-Glutamine => Pyridoxal phosphate. D-Ribose 5-phosphate + D-Glyceraldehyde 3-phosphate + L-Glutamine <=> Pyridoxal phosphate + L-Glutamate + 3 H2O + Orthophosphate (R10089, EC 4.3.3.6). Catalysed by pyridoxal 5'-phosphate synthase pdxS subunit: lse_2091; pyridoxal 5'-phosphate synthase pdxT subunit: lse_2092.
O-Phospho-4-hydroxy-L-threonine => 4-Hydroxy-L-threonine. O-Phospho-4-hydroxy-L-threonine + H2O <=> 4-Hydroxy-L-threonine + Orthophosphate (R05086, EC 4.2.3.1). Catalysed by threonine synthase: thrC (lse_2447).
Pyridoxal => Pyridoxal phosphate. ATP + Pyridoxal <=> ADP + Pyridoxal phosphate (R00174, EC 2.7.1.35). Catalysed by pyridoxine kinase: thiD (lse_0576).
Pyridoxine => Pyridoxine phosphate. ATP + Pyridoxine <=> ADP + Pyridoxine phosphate (R01909, EC 2.7.1.35). Catalysed by pyridoxine kinase: thiD.
Pyridoxamine => Pyridoxamine phosphate. ATP + Pyridoxamine <=> ADP + Pyridoxamine phosphate (R02493, EC 2.7.1.35). Catalysed by pyridoxine kinase: thiD.

## Modules complete in this genome
Pyridoxal phosphate biosynthesis, R5P + glyceraldehyde-3P + glutamine => pyridoxal-P (M00916)
